Organism: Micromonas commoda
Source: MapMan bin assignment (PLAZA 5.0)

Genes assigned to this bin (1):
- MCO08G200

MapMan bin: Protein homeostasis > ubiquitin-proteasome system > 26S proteasome > 20S core particle > beta-type components > component beta type-4
Identifier: 19.2.5.1.2.4
Parent bin: Protein homeostasis > ubiquitin-proteasome system > 26S proteasome > 20S core particle > beta-type components
